A KEGG organism pathway
Organism: Bacteroides parvus (Prokaryotes > Bacteria > Bacteroidota > Bacteroides)
Projected from a reference pathway through KEGG orthologs, so not all of it need apply to this organism.

[Reactions]
* D-Glucose 1-phosphate => dTDP-glucose. dTTP + D-Glucose 1-phosphate <=> Diphosphate + dTDP-glucose (R02328, EC 2.7.7.24). Catalysed by glucose-1-phosphate thymidylyltransferase: rfbA (JXR92_016925).
* dTDP-glucose => dTDP-4-oxo-6-deoxy-D-glucose. dTDP-glucose <=> dTDP-4-oxo-6-deoxy-D-glucose + H2O (R06513, EC 4.2.1.46). Catalysed by dTDP-glucose 4,6-dehydratase: rfbB (JXR92_016920).

[Compounds on the reference map, across all species]
D-Glucose 1-phosphate; dTDP-glucose; dTDP-4-amino-4,6-dideoxy-D-glucose; Acarbose; dTDP-4-oxo-6-deoxy-D-glucose; Validamycin A; 2-epi-5-epi-Valiolone; 2-epi-5-epi-Valiolone 7-phosphate; 5-epi-Valiolone 7-phosphate; 5-epi-Valiolone; 2-Keto-5-epi-valiolone; Valienone; Valienone 7-phosphate; Salbostatin; Cetoniacytone A; Validoxylamine A; alpha-D-Sedoheptulopyranose 7-phosphate; Acarbose 7IV-phosphate; 5-epi-Valiolol 7-phosphate; 1-epi-Valienol 7-phosphate; 1,7-Diphospho-1-epi-valienol; NDP-1-epi-valienol 7-phosphate; dTDP-acarviose-7-phosphate; 1-epi-Valienol 1-phosphate; NDP-1-epi-valienol; Salbostatin 6'-phosphate; Validamine 7-phosphate; Validone 7-phosphate; Validoxylamine A 7'-phosphate; 2-Amino-5-epi-valiolone; 2-Aminovalienone; Cetoniacytone B; Validamycin B; Valienol 1-phosphate; GDP-valienol; Valienol 7-phosphate

The pathway described above: Acarbose and validamycin biosynthesis - Bacteroides parvus
KEGG pathway bhum00525
Class: Metabolism > Biosynthesis of other secondary metabolites

[Related pathways]
* Pentose phosphate pathway; Amino sugar and nucleotide sugar metabolism
